# Cyanoamino acid metabolism - Massilia oculi
KEGG pathway mtim00460
Organism: Massilia oculi (Prokaryotes > Bacteria > Betaproteobacteria > Massilia)
The steps and any description are KEGG's general ones. This genome's genes are matched to them by orthology.
Class: Metabolism > Metabolism of other amino acids

## Reactions
- L-Asparagine => L-Aspartate. L-Asparagine + H2O <=> L-Aspartate + Ammonia (R00485, EC 3.5.1.1). Catalysed by L-asparaginase: DIR46_14575; L-asparaginase / beta-aspartyl-peptidase: DIR46_01310.
- 3-Cyano-L-alanine => gamma-Glutamyl-beta-cyanoalanine. 3-Cyano-L-alanine + L-Glutamate <=> gamma-Glutamyl-beta-cyanoalanine + H2O (R03970, EC 2.3.2.2). Catalysed by gamma-glutamyltranspeptidase / glutathione hydrolase: ggt (DIR46_05820), ggt (DIR46_09120).
- 3-Aminopropiononitrile => gamma-Glutamyl-beta-aminopropiononitrile. 3-Aminopropiononitrile + L-Glutamate <=> gamma-Glutamyl-beta-aminopropiononitrile + H2O (R03971, EC 2.3.2.2). Catalysed by gamma-glutamyltranspeptidase / glutathione hydrolase: ggt.
- Dhurrin => (S)-4-Hydroxymandelonitrile. Dhurrin + H2O <=> (S)-4-Hydroxymandelonitrile + beta-D-Glucose (R10035, EC 3.2.1.21). Catalysed by beta-glucosidase: DIR46_12885, DIR46_00795; beta-glucosidase: DIR46_12880, DIR46_14750.
- Glycine <=> L-Serine. 5,10-Methylenetetrahydrofolate + Glycine + H2O <=> Tetrahydrofolate + L-Serine (R00945, EC 2.1.2.1). Catalysed by glycine hydroxymethyltransferase: glyA (DIR46_04990).
- Prunasin => Mandelonitrile. Prunasin + H2O <=> Mandelonitrile + D-Glucose (R02558, EC 3.2.1.21). Catalysed by beta-glucosidase: DIR46_12885, DIR46_00795; beta-glucosidase: DIR46_12880, DIR46_14750.
- Amygdalin => Prunasin. Prunasin + D-Glucose <=> Amygdalin + H2O (R02985, EC 3.2.1.21). Catalysed by beta-glucosidase: DIR46_12885, DIR46_00795; beta-glucosidase: DIR46_12880, DIR46_14750.
- Lotaustralin => (2R)-2-Hydroxy-2-methylbutanenitrile. Lotaustralin + H2O <=> (2R)-2-Hydroxy-2-methylbutanenitrile + beta-D-Glucose (R10039, EC 3.2.1.21). Catalysed by beta-glucosidase: DIR46_12885, DIR46_00795; beta-glucosidase: DIR46_12880, DIR46_14750.
- Linamarin => Acetone cyanohydrin. Linamarin + H2O <=> Acetone cyanohydrin + beta-D-Glucose (R10040, EC 3.2.1.21). Catalysed by beta-glucosidase: DIR46_12885, DIR46_00795; beta-glucosidase: DIR46_12880, DIR46_14750.
